L-isoleucine biosynthesis in Leifsonia xyli subsp. xyli str. CTCB07

Class: Amino-acid biosynthesis. Proteins placed by automatic annotation (unreviewed entries).

Sub-pathway: L-isoleucine from 2-oxobutanoate
Step 1 of 4: acetolactate synthase (EC 2.2.1.6). Genes: ilvB (Lxx13200, Q6AEP0), ilvN (Lxx13180, Q6AEP1)
  2 pyruvate + H(+) = (2S)-2-acetolactate + CO2 [RHEA:25249]
Step 4 of 4: branched-chain-amino-acid transaminase (EC 2.6.1.42). Genes: ilvE (Lxx13120, Q6AEP7)
  L-leucine + 2-oxoglutarate = 4-methyl-2-oxopentanoate + L-glutamate [RHEA:18321]
  L-isoleucine + 2-oxoglutarate = (S)-3-methyl-2-oxopentanoate + L-glutamate [RHEA:24801]
  L-valine + 2-oxoglutarate = 3-methyl-2-oxobutanoate + L-glutamate [RHEA:24813]
